GDP-L-fucose biosynthesis via de novo pathway in Devosia riboflavina

Class: Nucleotide-sugar biosynthesis. Proteins placed by automatic annotation (unreviewed entries).

Sub-pathway: GDP-L-fucose from GDP-alpha-D-mannose
Step 2 of 2: GDP-L-fucose synthase (EC 1.1.1.271). Genes: fcl (JP75_01230, A0A087M7E7)
  GDP-beta-L-fucose + NADP(+) = GDP-4-dehydro-alpha-D-rhamnose + NADPH + H(+) [RHEA:18885]
